One subsystem of EMBL GEMs Youngiibacter fragilis 232 1, a genome-scale metabolic model of Youngiibacter fragilis 232 1: 13 reactions and 19 genes.
The model file names no subsystems; reactions are grouped by the subsystem or pathway that their identifiers have in BiGG, VMH, KEGG or MetaCyc, so a group may be only a fragment of its pathway.

1. Aspartate kinase, EC 2.7.2.4
   L-Aspartate + ATP <=> 4-Phospho-L-aspartate + ADP  (cytosol)
   Genes: WP_023387592.1

2. Aspartate-semialdehyde dehydrogenase, EC 1.2.1.11
   L-Aspartate 4-semialdehyde + NADP+ + Phosphate <=> 4-Phospho-L-aspartate + H+ + NADPH  (cytosol)
   Genes: WP_023388917.1

3. Homoserine dehydrogenase (NADPH), EC 1.1.1.3
   L-Homoserine + NADP+ <=> L-Aspartate 4-semialdehyde + H+ + NADPH  (cytosol)
   Genes: WP_023385385.1

4. Dihydrodipicolinate synthase
   L-Aspartate 4-semialdehyde + Pyruvate => 2,3-Dihydrodipicolinate + H+ + 2 H2O  (cytosol)
   Genes: WP_023388916.1 or WP_040906625.1 or WP_040906774.1

5. Dihydrodipicolinate reductase (NADPH), EC 1.3.1.26
   2,3-Dihydrodipicolinate + H+ + NADPH => NADP+ + 2,3,4,5-Tetrahydrodipicolinate  (cytosol)
   Genes: WP_023388915.1

6. Tetrahydrodipicolinate succinylase, EC 2.3.1.117
   H2O + Succinyl-CoA + 2,3,4,5-Tetrahydrodipicolinate => CoA + N-Succinyl-2-L-amino-6-oxoheptanedioate  (cytosol)

7. Succinyldiaminopimelate transaminase, EC 2.6.1.17
   2-Oxoglutarate + N-Succinyl-LL-2,6-diaminoheptanedioate <=> L-Glutamate + N-Succinyl-2-L-amino-6-oxoheptanedioate  (cytosol)
   Genes: WP_023387961.1

8. Homoserine kinase, EC 2.7.1.39
   ATP + L-Homoserine => ADP + H+ + O-Phospho-L-homoserine  (cytosol)
   Genes: WP_040908010.1

9. Threonine synthase, EC 4.2.3.1
   H2O + O-Phospho-L-homoserine => Phosphate + L-Threonine  (cytosol)
   Genes: WP_023384514.1 or WP_023387739.1

10. Succinyl-diaminopimelate desuccinylase, EC 3.5.1.18
   H2O + N-Succinyl-LL-2,6-diaminoheptanedioate => LL-2,6-Diaminoheptanedioate + Succinate  (cytosol)
   Genes: WP_023383470.1 or WP_023388482.1 or WP_023388859.1 or WP_040907738.1

11. Diaminopimelate epimerase, EC 5.1.1.7
   LL-2,6-Diaminoheptanedioate <=> Meso-2,6-Diaminoheptanedioate  (cytosol)
   Genes: WP_023385438.1

12. Diaminopimelate decarboxylase, EC 4.1.1.20
   Meso-2,6-Diaminoheptanedioate + H+ => CO2 + L-Lysine  (cytosol)
   Genes: WP_023386378.1

13. Lysine decarboxylase, EC 4.1.1.18
   H+ + L-Lysine => 1,5-Diaminopentane + CO2  (cytosol)
   Genes: WP_023383262.1 or WP_023388590.1

Genes: WP_023388917.1, WP_023387592.1, WP_023386378.1, WP_023385438.1, WP_023388915.1, WP_023388916.1, WP_040906625.1, WP_040906774.1, WP_023385385.1, WP_040908010.1, WP_023383262.1, WP_023388590.1, WP_023383470.1, WP_023388482.1, WP_023388859.1, WP_040907738.1, WP_023387961.1, WP_023384514.1, WP_023387739.1

Subsystem: Threonine and Lysine Metabolism